Pentose phosphate pathway in Gulosibacter macacae

Class: Carbohydrate degradation. Proteins placed by automatic annotation (unreviewed entries).

Sub-pathway: D-glyceraldehyde 3-phosphate and beta-D-fructose 6-phosphate from D-ribose 5-phosphate and D-xylulose 5-phosphate (non-oxidative stage)
Step 2 of 3: transaldolase (EC 2.2.1.2). Genes: tal (EG850_05285, A0A3P3W0K9)
  D-sedoheptulose 7-phosphate + D-glyceraldehyde 3-phosphate = D-erythrose 4-phosphate + beta-D-fructose 6-phosphate [RHEA:17053]

Sub-pathway: D-ribulose 5-phosphate from D-glucose 6-phosphate (oxidative stage)
Step 1 of 3: glucose-6-phosphate dehydrogenase (NADP(+)) (EC 1.1.1.49); glucose-6-phosphate dehydrogenase [NAD(P)(+)] (EC 1.1.1.363). Genes: zwf (EG850_05295, A0A3P3VXA9)
  D-glucose 6-phosphate + NADP(+) = 6-phospho-D-glucono-1,5-lactone + NADPH + H(+) [RHEA:15841]
Step 2 of 3: 6-phosphogluconolactonase (EC 3.1.1.31). Genes: pgl (EG850_05305, A0A3P3VWQ0)
  6-phospho-D-glucono-1,5-lactone + H2O = 6-phospho-D-gluconate + H(+) [RHEA:12556]
Step 3 of 3: phosphogluconate dehydrogenase (NADP(+)-dependent, decarboxylating) (EC 1.1.1.44). Genes: gndA (EG850_08570, A0A3P3VUA8)
  6-phospho-D-gluconate + NADP(+) = D-ribulose 5-phosphate + CO2 + NADPH [RHEA:10116]
